AGORA2 Parasutterella excrementihominis YIT 11859: Pyrimidine synthesis
Organism: Parasutterella excrementihominis YIT 11859
8 reactions and 13 genes.
Reactions are grouped by the subsystem they have in other AGORA2 strains.

1. Carbamoyl-Phosphate Synthase (Glutamine-Hydrolysing), EC 6.3.5.5
   2 ATP + L-glutamine + H2O + Bicarbonate => 2 ADP + Carbamoyl phosphate + L-glutamate + 2 H+ + phosphate  (cytoplasm)
   Genes: 762966.3.215_1.peg or 762966.3.217_4.peg

2. CTP Synthase (Glutamine), EC 6.3.4.2
   ATP + L-glutamine + H2O + UTP => ADP + CTP + L-glutamate + 2 H+ + phosphate  (cytoplasm)
   Genes: 762966.3.102_19.peg

3. dihydoorotic acid dehydrogenase (quinone8), EC 1.3.5.2
   (S)-dihydroorotate + Ubiquinone-8 => Orotate + Ubiquinol-8  (cytoplasm)
   Genes: 762966.3.1085_7.peg

4. Orotidine-5-phosphate pyrophosphate phosphoribosyltransferase, EC 2.4.2.10
   Orotate + 5-Phospho-alpha-D-ribose 1-diphosphate => Orotidine 5-phosphate + Diphosphate  (cytoplasm)
   Genes: 762966.3.332_13.peg

5. Orotidine-5-Phosphate Decarboxylase, EC 4.1.1.23
   H+ + Orotidine 5-phosphate => CO2 + UMP  (cytoplasm)
   Genes: 762966.3.2168_14.peg

6. dihydroorotic acid (menaquinone-8), EC 1.3.5.2
   (S)-dihydroorotate + Menaquinone 8 => Menaquinol 8 + Orotate  (cytoplasm)
   Genes: 762966.3.1085_7.peg

7. thymidine kinase GTPThymidine, EC 2.7.1.21
   GTP + Thymidine => dTMP + GDP + H+  (cytoplasm)

8. yUMP synthetase, EC 4.2.1.70
   alpha-D-Ribose 5-phosphate + uracil <=> H2O + Pseudouridine 5-phosphate  (cytoplasm)
   Genes: ((g.3277.peg.1981 or g.3277.peg.1954) and g.3277.peg.1986) or (unknown gene and g.3277.peg.1883 and g.3277.peg.1531 and g.3277.peg.708 and unknown gene and g.3277.peg.1488)

Genes: 762966.3.215_1.peg, 762966.3.217_4.peg, 762966.3.102_19.peg, 762966.3.1085_7.peg, 762966.3.2168_14.peg, 762966.3.332_13.peg, g.3277.peg.1981, g.3277.peg.1954, g.3277.peg.1986, g.3277.peg.1883, g.3277.peg.1531, g.3277.peg.708, g.3277.peg.1488